EMBL GEMs Robbsia andropogonis ICMP2807: Fatty Acid Degradation
Organism: Robbsia andropogonis ICMP2807
3 reactions and 6 genes.
The model file names no subsystems; reactions are grouped by the subsystem or pathway that their identifiers have in BiGG, VMH, KEGG or MetaCyc, so a group may be only a fragment of its pathway.

reaction | equation | compartment | EC | gene rule | PMID
Acyl-CoA dehydrogenase (butanoyl-CoA) | Crotonoyl-CoA + H+ + NADH => Butanoyl-CoA + NAD+ | cytosol | 1.3.99.2 | HWX86_RS22815 or HWX86_RS20525 or HWX86_RS20250 | -
Acyl-CoA dehydrogenase (hexanoyl-CoA) | H+ + Trans-Hex-2-enoyl-CoA + NADH => Hexanoyl-CoA (n-C6:0CoA) + NAD+ | cytosol | 1.3.1.44 | HWX86_RS20525 or HWX86_RS20250 | -
Fatty acid  CoA ligase  tetradecanoate | ATP + CoA + Tetradecanoate (n-C14:0) => AMP + Diphosphate + Tetradecanoyl-CoA (n-C14:0CoA) | cytosol | - | HWX86_RS01650 or WP_052738260.1 or WP_096349144.1 | -

Genes: HWX86_RS22815, HWX86_RS20525, HWX86_RS20250, HWX86_RS01650, WP_052738260.1, WP_096349144.1